# Secondary metabolism > phenolics > p-coumaroyl-CoA biosynthesis > phenylalanine ammonia lyase activity > substrate adaptor of regulatory SCF ubiquitin ligase (KFB-PAL)

Organism: Physcomitrium patens
Source: MapMan bin assignment (PLAZA 5.0)

Genes assigned to this bin (7):
- LOC112280404 (F-box/kelch-repeat protein At1g80440)
- LOC112291146 (uncharacterized LOC112291146)
- LOC112283690 (F-box/kelch-repeat protein At2g44130)
- LOC112287950 (F-box/kelch-repeat protein At1g80440)
- LOC112286468 (F-box/kelch-repeat protein At1g80440)
- LOC112278138 (F-box/kelch-repeat protein At2g44130)
- LOC112290505 (F-box/kelch-repeat protein At1g15670)

Identifier: 9.2.1.1.2
Parent bin: Secondary metabolism > phenolics > p-coumaroyl-CoA biosynthesis > phenylalanine ammonia lyase activity
